Pathway: Pentose and glucuronate interconversions - Achromobacter ruhlandii SCCH3:ACH 33-1365
KEGG pathway aruh00040
Organism: Achromobacter ruhlandii SCCH3:ACH 33-1365
The steps and any description are KEGG's general ones. This genome's genes are matched to them by orthology.
Only part of this genome's gene assignments is listed here.
Class: Metabolism > Carbohydrate metabolism

Reactions:
UDP-glucose <=> UDP-glucuronate. UDP-glucose + H2O + 2 NAD+ <=> UDP-glucuronate + 2 NADH + 2 H+ (R00286, EC 1.1.1.22). Catalysed by UDPglucose 6-dehydrogenase: AruCF_0241.
D-Glucose 1-phosphate => UDP-glucose. UTP + D-Glucose 1-phosphate <=> Diphosphate + UDP-glucose (R00289, EC 2.7.7.9). Catalysed by UTP--glucose-1-phosphate uridylyltransferase: AruCF_5082.
Pectate => 4-(4-Deoxy-alpha-D-gluc-4-enuronosyl)-D-galacturonate. Pectate <=> 4-(4-Deoxy-alpha-D-gluc-4-enuronosyl)-D-galacturonate + Pectate (R02361, EC 4.2.2.2). Catalysed by pectate lyase: AruCF_2698.
